EMBL GEMs Corynebacterium callunae DSM 20147: Anaplerotic Reactions
Organism: Corynebacterium callunae DSM 20147
6 reactions and 8 genes.
The model file names no subsystems; reactions are grouped by the subsystem or pathway that their identifiers have in BiGG, VMH, KEGG or MetaCyc, so a group may be only a fragment of its pathway.

1. Isocitrate lyase, EC 4.1.3.1
   Isocitrate => Glyoxylate + Succinate  (cytosol)
   Genes: WP_015651828.1

2. Malate synthase, EC 2.3.3.9
   Acetyl-CoA + Glyoxylate + H2O => Coenzyme A + H+ + L-Malate  (cytosol)
   Genes: WP_015651827.1

3. Inorganic diphosphatase, EC 3.6.1.1
   H2O + Diphosphate => H+ + 2 Phosphate  (cytosol)
   Genes: WP_015650793.1 or WP_015650800.1 or WP_015651541.1 or WP_015652119.1

4. Inorganic triphosphatase, EC 3.6.1.25
   H2O + Inorganic triphosphate => H+ + Phosphate + Diphosphate  (cytosol)
   Genes: WP_015650800.1

5. Phosphoenolpyruvate carboxylase, EC 4.1.1.31
   CO2 + H2O + Phosphoenolpyruvate => H+ + Oxaloacetate + Phosphate  (cytosol)
   Genes: WP_015651372.1

6. Phosphoenolpyruvate carboxykinase, EC 4.1.1.49
   ATP + Oxaloacetate => ADP + CO2 + Phosphoenolpyruvate  (cytosol)
   Genes: WP_015652255.1

Genes: WP_015651828.1, WP_015651827.1, WP_015650793.1, WP_015650800.1, WP_015651541.1, WP_015652119.1, WP_015651372.1, WP_015652255.1